One subsystem of AGORA2 Helicobacter apodemus SCJK1, a genome-scale metabolic model of Helicobacter apodemus SCJK1, version 2.01: 6 reactions and 5 genes.
Reactions are grouped by the subsystem they have in other AGORA2 strains.

reaction | equation | compartment | EC | gene rule | PMID
N-acetylglutamate synthase | Acetyl-CoA + L-glutamate => N-acetyl-L-glutamate(2-) + CoA + H+ | cytoplasm | 2.3.1.1 | CDV25_RS09270 or CDV25_RS03545 | -
N-acetyl-g-glutamyl-phosphate reductase | 2-acetamido-5-oxopentanoate + NADP+ + phosphate <=> N-acetyl-L-gamma-glutamyl phosphate(3-) + H+ + NADPH | cytoplasm | 1.2.1.38 | CDV25_RS01935 | -
L-Glutamate 5-Semialdehyde Dehydratase (Spontaneous) | L-Glutamate 5-semialdehyde => 1-Pyrroline-5-carboxylate + H2O + H+ | cytoplasm | - | - | -
ornithine carbamoyltransferase | Carbamoyl phosphate + Ornithine <=> L-citrulline + H+ + phosphate | cytoplasm | 2.1.3.3 | CDV25_RS04680 | -
Ornithine Decarboxylase | H+ + Ornithine => CO2 + Putrescine | cytoplasm | 4.1.1.17 | - | -
Spermidine Synthase | S-Adenosylmethioninamine + Putrescine => 5-Methylthioadenosine + H+ + Spermidine | cytoplasm | 2.5.1.16 | CDV25_RS09640 | -

Subsystem: Urea cycle